Sgf29
Organism: Rattus norvegicus (translated from human by orthology)
Modification: acetylation

Substrates and sites (the sources may list a subunit or partner of the modifying enzyme):
- H3-3b: Lys10 [SIGNOR; PMID 34811519]; Lys15 [SIGNOR; PMID 34811519]
- Q6LED0: Lys10 [SIGNOR; PMID 34811519]; Lys15 [SIGNOR; PMID 34811519]